Gut microbiome atlas model msp_0770, a genome-scale metabolic model of unclassified Lachnoclostridium (metagenomic species pangenome msp_0770): subsystems with one or two reactions
The model file names no subsystems; reactions are grouped by the subsystem or pathway that their identifiers have in BiGG, VMH, KEGG or MetaCyc, so a group may be only a fragment of its pathway.

(aminomethyl)phosphonate degradation
1. Pyrophosphate phosphohydrolase (rxn00001), EC 3.6.1.1
   H2O + PPi → 2 Phosphate + 2 H+  (cytosol)

pyruvate fermentation to acetate and lactate I
1. pyruvate:NAD+ 2-oxidoreductase (CoA-acetylating) (rxn00154), EC 1.2.4.1, 1.8.1.4, 2.3.1.12, 1.2.1.51
   NAD + CoA + Pyruvate → NADH + CO2 + Acetyl-CoA  (cytosol)

superoxide radicals degradation
1. Superoxide:superoxide oxidoreductase (rxn00206), EC 1.15.1.1
   2 O2- → O2 + H2O2  (cytosol)

glucose and glucose-1-phosphate degradation
1. D-Glucose-1-phosphate phosphohydrolase (rxn00221), EC 3.1.3.10
   H2O + Glucose-1-phosphate → Phosphate + D-Glucose + H+  (cytosol)

Carbon fixation pathways in prokaryotes
1. (3S)-Citryl-CoA oxaloacetate-lyase (rxn00259), EC 4.1.3.34
   Acetyl-CoA + Oxaloacetate → (3S)-Citryl-CoA  (cytosol)

D-Alanine metabolism
1. L-Alanine racemase (rxn00283), EC 5.1.1.1
   L-Alanine ⇌ D-Alanine  (cytosol)
2. D-AlanineD-Alanine ligase (ADP-forming) (rxn00851), EC 6.3.2.4
   ATP + 2 D-Alanine → ADP + Phosphate + H+ + Ala-Ala  (cytosol)

Synthesis and degradation of ketone bodies
1. (S)-3-Hydroxy-3-methylglutaryl-CoA acetoacetate-lyase (rxn00991), EC 4.1.3.4
   HMG-CoA ⇌ Acetyl-CoA + Acetoacetate  (cytosol)
2. Succinyl-CoA:3-oxo-acid CoA-transferase (rxn00290), EC 2.8.3.5
   Succinyl-CoA + Acetoacetate ⇌ Succinate + Acetoacetyl-CoA  (cytosol)

Lysine degradation
1. L-Lysine carboxy-lyase (rxn00322), EC 4.1.1.18
   L-Lysine + H+ → CO2 + Cadaverine  (cytosol)
2. 5,10-Methylenetetrahydrofolate:glycine hydroxymethyltransferase (rxn02351), EC 2.1.2.1, 4.1.2.-
   Glycine + 4-Trimethylammoniobutanal ⇌ 3-Hydroxy-N6,N6,N6-trimethyl-L-lysine  (cytosol)

S-methyl-5-thio-alpha-D-ribose 1-phosphate degradation II
1. O-Acetyl-L-homoserine acetate-lyase (adding methanethiol) (rxn00453), EC 2.5.1.49, 4.2.99.10
   MTTL + O-Acetyl-L-homoserine → Acetate + L-Methionine + H+  (cytosol)

beta-Alanine metabolism
1. Propanoyl-CoA:(acceptor) 2,3-oxidoreductase (rxn00673), EC 1.3.99.3
   Acrylyl-CoA + FADH2 → FAD + Propionyl-CoA  (cytosol)

choline-O-sulfate degradation
1. Choline sulfate sulfohydrolase (rxn00756), EC 3.1.6.6
   H2O + Choline sulfate → Sulfate + H+ + Choline  (cytosol)

Carbon fixation in photosynthetic organisms
1. D-Fructose 6-phosphate:D-glyceraldehyde-3-phosphate glycolaldehyde (rxn00785), EC 2.2.1.1
   D-fructose-6-phosphate + Glyceraldehyde3-phosphate ⇌ D-Xylulose5-phosphate + D-Erythrose4-phosphate  (cytosol)
2. Sedoheptulose 1,7-bisphosphate D-glyceraldehyde-3-phosphate-lyase (rxn01334), EC 4.1.2.13
   Sedoheptulose 1,7-bisphosphate ⇌ Glycerone-phosphate + D-Erythrose4-phosphate  (cytosol)

Biotin metabolism
1. Biotin:CoA ligase (AMP-forming) (rxn00792), EC 6.2.1.11, 6.3.4.9, 6.3.4.10, 6.3.4.11, 6.3.4.15
   PPi + Biotinyl-5-AMP → ATP + H+ + BIOT  (cytosol)
2. Biotinyl-5'-AMP:apo-[carboxylase] ligase (AMP-forming) (rxn06864), EC 6.3.4.9, 6.3.4.10, 6.3.4.11, 6.3.4.15
   Biotinyl-5-AMP + Apo-[carboxylase] → AMP + Holo-[carboxylase]  (cytosol)

Tyrosine metabolism
1. 3-Fumarylpyruvate acylhydrolase (rxn00801), EC 3.7.1.5
   H2O + 3-Fumarylpyruvate → Pyruvate + H+ + Fumarate  (cytosol)
2. 3,4-Dihydroxyphenylethyleneglycol:NAD+ oxidoreductase (rxn03333), EC 1.1.1.1
   NADH + H+ + 3,4-Dihydroxymandelaldehyde → NAD + 3,4-Dihydroxyphenylethyleneglycol  (cytosol)

Fatty acid elongation
1. Acetyl-CoA:acetyl-CoA C-acetyltransferase (rxn00874), EC 2.3.1.9, 2.3.1.16
   CoA + 3-Oxohexanoyl-CoA → Acetyl-CoA + Butyryl-CoA  (cytosol)

succinoglycan biosynthesis
1. UDP galactose:undecaprenyl-phosphate galactose phosphotransferase (rxn01119), EC 2.7.8.6
   UDP-galactose + Undecaprenylphosphate ⇌ UMP + alpha-D-Galactosyl-diphosphoundecaprenol  (cytosol)

L-idonate degradation
1. D-Gluconate:NAD+ 5-oxidoreductase (rxn01276), EC 1.1.1.69
   NADH + H+ + 5-Dehydrogluconate → NAD + GLCN  (cytosol)
2. D-Gluconate:NADP+ 5-oxidoreductase (rxn01278), EC 1.1.1.69
   NADPH + H+ + 5-Dehydrogluconate → NADP + GLCN  (cytosol)

sedoheptulose bisphosphate bypass
1. ATP:Sedoheptulose 7-phosphate 1-phosphotransferase (rxn01343), EC 2.7.1.11
   ATP + Sedoheptulose7-phosphate → ADP + Sedoheptulose 1,7-bisphosphate  (cytosol)

L-lysine biosynthesis I
1. L-Aspartate-4-semialdehyde hydro-lyase (adding pyruvate and (rxn01644), EC 4.2.1.52
   Pyruvate + L-Aspartate4-semialdehyde → 2 H2O + H+ + Dihydrodipicolinate  (cytosol)

Cyanoamino acid metabolism
1. amygdalin beta-glucosidase (rxn02139), EC 3.2.1.117
   H2O + (R)-Amygdalin → D-Glucose + (R)-Prunasin  (cytosol)
2. (R)-Prunasin beta-D-glucohydrolase (rxn01860), EC 3.2.1.118
   H2O + (R)-Prunasin → D-Glucose + Mandelonitrile  (cytosol)

phenylmercury acetate degradation
1. Hg:NADP+ oxidoreductase (rxn02021), EC 1.16.1.1
   NADP + Hg → NADPH + H+ + Hg2+  (cytosol)

methylglyoxal degradation VI
1. (R)-Propane-1,2-diol:NAD+ oxidoreductase (rxn02209), EC 1.1.1.77
   NADH + H+ + D-Lactaldehyde → NAD + (R)-1,2-Propanediol  (cytosol)

L-asparagine degradation III (mammalian)
1. N4-(beta-N-Acetyl-D-glucosaminyl)-L-asparagine amidohydrolase (rxn02452), EC 3.5.1.26
   H2O + N4-(Acetyl-beta-D-glucosaminyl)asparagine ⇌ L-Aspartate + H+ + N-Acetyl-beta-D-glucosaminylamine  (cytosol)

superpathway of seleno-compound metabolism
1. O3-Acetyl-L-serine acetate-lyase (adding hydrogen sulfide) (rxn02571), EC 2.5.1.47
   O-Acetyl-L-serine + Selenide ⇌ Acetate + H+ + Selenocysteine  (cytosol)

lactose degradation II
1. 3-Ketolactose galactohydrolase (rxn03273), EC 3.2.1.23
   H2O + 3-Ketolactose → beta-D-Glucose + 3-Keto-beta-D-galactose  (cytosol)

Phenylpropanoid biosynthesis
1. beta-D-Glucosyl-2-coumarinate glucohydrolase (rxn03402), EC 3.2.1.21
   H2O + beta-D-Glucosyl-2-coumarinate → D-Glucose + 2-Coumarinate  (cytosol)
2. S-adenosyl-L-methionine:caffeoyl-CoA 3-O-methyltransferase (rxn04432), EC 2.1.1.104
   S-Adenosyl-L-methionine + 5-Hydroxyferuloyl-CoA ⇌ S-Adenosyl-homocysteine + H+ + Sinapoyl-CoA  (cytosol)

Styrene degradation
1. 2-Hydroxy-6-oxoocta-2,4,7-trienoate formylhydrolase (rxn03663), EC 3.7.1.9
   H2O + 2-Hydroxy-6-oxoocta-2,4,7-trienoate → H+ + Acrylate + Oxopent-4-enoate  (cytosol)

Ascorbate and aldarate metabolism
1. D-galactarate hydro-lyase (rxn03887), EC 4.2.1.42
   D-Mucic acid → H2O + 5-Dehydro-4-deoxy-D-glucarate  (cytosol)
2. rxn07489, EC 3.1.3.-
   H2O + L-Galactose 1-phosphate → Phosphate + H+ + L-Galactose  (cytosol)

Butirosin and neomycin biosynthesis
1. FMNH2:NAD+ oxidoreductase (rxn03974), EC 1.5.1.29
   NADH + FMN + H+ → NAD + FMNH2  (cytosol)
2. FMNH2:NADP+ oxidoreductase (rxn03975), EC 1.5.1.29
   NADPH + FMN + H+ → NADP + FMNH2  (cytosol)

Xylene degradation
1. 2-Hydroxy-5-methyl-cis,cis-muconic-semialdehyde formylhydrolase (rxn04096), EC 3.7.1.9
   H2O + 2-Hydroxy-5-methyl-cis,cis-muconic semialdehyde → Formate + H+ + 2-Hydroxy-cis-hex-2,4-dienoate  (cytosol)

Biosynthesis of ansamycins
1. sedoheptulose-7-phosphate:D-glyceraldehyde-3-phosphate (rxn04443), EC 2.2.1.1
   ribose-5-phosphate + Aminofructose 6-phosphate → Sedoheptulose7-phosphate + Iminoerythrose 4-phosphate  (cytosol)

Naphthalene degradation
1. alcohol:NAD+ oxidoreductase (rxn04726), EC 1.1.1.1
   NADH + H+ + 1-Naphthaldehyde → NAD + 1-Naphthalenemethanol  (cytosol)
2. alcohol:NAD+ oxidoreductase (rxn04736), EC 1.1.1.1
   NADH + H+ + 2-Naphthaldehyde → NAD + (2-Naphthyl)methanol  (cytosol)

Caprolactam degradation
1. dicarboxylate acyl-coa dehydrogenase (c6:0) (rxn04752), EC 1.3.99.-
   FADH2 + 5-Carboxy-2-pentenoyl-CoA → FAD + Adipyl-CoA  (cytosol)

Metabolism of xenobiotics by cytochrome P450
1. 1,2-Dihydronaphthalene-1,2-diol dehydrogenase (rxn04822), EC 1.3.1.20
   NADP + 1,2-Dihydronaphthalene-1,2-diol → NADPH + H+ + 1,2-Naphthalenediol  (cytosol)

adenosylcobalamin biosynthesis II (aerobic)
1. S-adenosyl-L-methionine:precorrin-1 C-methyltransferase (rxn05006), EC 2.1.1.107
   S-Adenosyl-homocysteine + H+ + Precorrin 2 → S-Adenosyl-L-methionine + Precorrin 1  (cytosol)
2. S-adenosyl-L-methionine:uroporphyrinogen-III C-methyltransferase (rxn05005), EC 2.1.1.107
   S-Adenosyl-homocysteine + H+ + Precorrin 1 → S-Adenosyl-L-methionine + UroporphyrinogenIII  (cytosol)

long-chain fatty acid activation
1. fatty-acid--CoA ligase (tetradecanoate) (rxn05736), EC 6.2.1.3
   ATP + CoA + H+ + Myristic acid → PPi + AMP + Myristoyl-CoA  (cytosol)

N-Glycan biosynthesis
1. GDPmannose:dolichyl-phosphate O-beta-D-mannosyltransferase (rxn05918), EC 2.4.1.83
   GDP-mannose + Dolichyl phosphate ⇌ GDP + Dolichyl phosphate D-mannose  (cytosol)

S-adenosyl-L-methionine cycle I
1. S-(5-deoxy-D-ribos-5-yl)-L-homocysteine homocysteine-lyase (rxn05958), EC 4.4.1.21
   S-Ribosylhomocysteine → Homocysteine + 4-5-dihydroxy-2-3-pentanedione  (cytosol)

Ether lipid metabolism
1. Acetyl-CoA:1-alkyl-sn-glycero-3-phosphate 2-O-acetyltransferase (rxn06664), EC 2.3.1.51
   Acyl-CoA + 1-Alkyl-sn-glycero-3-phosphate → CoA + 2-Acyl-1-alkyl-sn-glycero-3-phosphate  (cytosol)

Glycosphingolipid biosynthesis - ganglio series
1. N-Acetyl-D-galactosaminyl-(N-acetylneuraminyl)-D-galactosyl-D- (rxn06737), EC 3.2.1.52
   H2O + GM2 → N-Acetyl-D-chondrosamine + GM3  (cytosol)

Penicillin and cephalosporin biosynthesis
1. Penicillin hydrolase (rxn07099), EC 3.5.2.6
   H2O + Penam → H+ + Penicilloic acid  (cytosol)

UREA CYCLE
1. rxn07456, EC 6.3.5.5
   2 ATP + NH3 + H2CO3 → 2 ADP + Phosphate + H+ + Carbamoylphosphate  (cytosol)

vancomycin resistance I
1. D-Ala-D-Ala dipeptidase (rxn07466), EC 3.4.13.22, 3.4.17.14
   H2O + Ala-Ala ⇌ 2 D-Alanine  (cytosol)

Biosynthesis of unsaturated fatty acids
1. rxn07573, EC 1.1.1.-
   NADPH + H+ + 3-Oxostearoyl-CoA → NADP + 3-Hydroxystearoyl-CoA  (cytosol)

Tropane, piperidine and pyridine alkaloid biosynthesis
1. (E)-cinnamoyl-CoA:(R)-phenyllactate CoA-transferase (rxn07603), EC 2.8.3.17
   PLCT + (E)-Cinnamoyl-CoA ⇌ (E)-Cinnamate + (R)-Phenyllactyl-CoA  (cytosol)

superpathway of cytosolic glycolysis (plants), pyruvate dehydrogenase and TCA cycle
1. 2-Oxogluterate dehydrogenase (rxn08094), EC 1.2.4.2, 1.8.1.4, 2.3.1.61
   NAD + CoA + 2-Oxoglutarate → NADH + CO2 + Succinyl-CoA  (cytosol)

superpathway of fatty acid biosynthesis II (plant)
1. enoyl-[acyl-carrier-protein] reductase (NADH) (n-C16:0) (rxn08392), EC 1.3.1.9
   NADH + H+ + (2E)-Hexadecenoyl-[acp] → NAD + Palmitoyl-ACP  (cytosol)

superpathway of branched chain amino acid biosynthesis
1. ketol-acid reductoisomerase (2-Acetolactate) (rxn08764), EC 1.1.1.86
   NADPH + H+ + 2-Aceto-2-hydroxybutanoate → NADP + 2,3-Dihydroxy-3-methylvalerate  (cytosol)

superpathway of phospholipid biosynthesis I (bacteria)
1. stearoyl-glycerol-3-phosphate O-acyltransferase (rxn10204), EC 2.3.1.15
   Glycerol-3-phosphate + strcoa → CoA + 1-octadecanoyl-sn-glycerol 3-phosphate  (cytosol)

Flavone and flavonol biosynthesis
1. beta-D-glucuronoside glucuronosohydrolase (rxn11513), EC 3.2.1.31
   H2O + Luteolin 7-O-[beta-D-glucuronosyl-(1->2)-beta-D-glucuronide]-4'-O-beta-D- glucuronide → Glucuronate + Luteolin 7-O-beta-D-diglucuronide  (cytosol)

sulfide oxidation III (persulfide dioxygenase)
1. S-sulfanylglutathione:oxygen oxidoreductase (rxn14050), EC 1.13.11.18
   H2O + O2 + S-Sulfanylglutathione → GSH + Sulfite  (cytosol)

ketogluconate metabolism
1. 2-dehydro-L-idonate:NADP+ 5-oxidoreductase (rxn14063), EC 1.1.1.274
   NADP + L-Sorbosonate ⇌ NADPH + H+ + 2,5-diketo-D-gluconate  (cytosol)

ATP biosynthesis
1. ATP synthase (four protons for one ATP) (periplasm) (rxn08173), EC 3.6.3.14, 7.1.2.2
   ADP [cytosol] + Phosphate [cytosol] + 4 H+ [extracellularC] → H2O [cytosol] + ATP [cytosol] + 3 H+ [cytosol]

L-leucine degradation I
1. 4-Methyl-2-oxopentanoate:NAD+ oxidoreductase (rxn01207_1), EC 1.2.1.25
   ADP + Phosphate + Isovaleryl-CoA → ATP + CoA + Isovaleric acid  (cytosol)